A KEGG organism pathway
Organism: Streptomyces xanthii (Prokaryotes > Bacteria > Actinomycetota > Streptomyces)
Genes are placed on KEGG's reference pathway by orthology. The organism may not use every step.

## Reactions
  Geranylgeranyl diphosphate => Prephytoene diphosphate. 2 Geranylgeranyl diphosphate <=> Diphosphate + Prephytoene diphosphate (R02065, EC 2.5.1.32). Catalysed by 15-cis-phytoene synthase: hpnD (IAG42_05335).
  Prephytoene diphosphate => 15-cis-Phytoene. Prephytoene diphosphate <=> Diphosphate + 15-cis-Phytoene (R04218, EC 2.5.1.32). Catalysed by 15-cis-phytoene synthase: hpnD.
  Prephytoene diphosphate => 15-cis-Phytoene. Prephytoene diphosphate <=> all-trans-Phytoene + Diphosphate (R07270, EC 2.5.1.32). Catalysed by 15-cis-phytoene synthase: hpnD.

Name of this pathway: Carotenoid biosynthesis - Streptomyces xanthii
KEGG pathway sxn00906
Class: Metabolism > Metabolism of terpenoids and polyketides
